EMBL GEMs Nafulsella turpanensis ZLM 10: Lipopolysaccharide Biosynthesis / Recycling
Organism: Nafulsella turpanensis ZLM 10
41 reactions and 26 genes.
The model file names no subsystems; reactions are grouped by the subsystem or pathway that their identifiers have in BiGG, VMH, KEGG or MetaCyc, so a group may be only a fragment of its pathway.

1. 3-deoxy -D-manno-octulosonic -acid 8-phosphate synthase (KDOPS), EC 2.5.1.55
   D-Arabinose 5-phosphate + H2O + Phosphoenolpyruvate -> 3-Deoxy-D-manno-octulosonate 8-phosphate + Phosphate  (cytosol)
   Genes: WP_017732691.1

2. 3-deoxy-manno-octulosonate-8-phosphatase (KDOPP), EC 3.1.3.45
   H2O + 3-Deoxy-D-manno-octulosonate 8-phosphate -> 3-Deoxy-D-manno-2-octulosonate + Phosphate  (cytosol)
   Genes: WP_017732692.1

3. 3-deoxy-manno-octulosonate cytidylyltransferase (KDOCT2), EC 2.7.7.38
   CTP + 3-Deoxy-D-manno-2-octulosonate -> CMP-3-deoxy-D-manno-octulosonate + Diphosphate  (cytosol)
   Genes: WP_017731791.1

4. 3-deoxy-D-manno-octulosonic acid transferase (MOAT), EC 2.4.99.12
   CMP-3-deoxy-D-manno-octulosonate + 2,3,2'3'-Tetrakis(beta-hydroxymyristoyl)-D-glucosaminyl-1,6-beta-D-glucosamine 1,4'-bisphosphate -> CMP + H+ + KDO-lipid IV(A)  (cytosol)
   Genes: WP_017733433.1

5. 3-deoxy-D-manno-octulosonic acid transferase (MOAT2), EC 2.4.99.13
   CMP-3-deoxy-D-manno-octulosonate + KDO-lipid IV(A) -> CMP + H+ + KDO(2)-lipid IV(A)  (cytosol)
   Genes: WP_017733433.1

6. Endotoxin Synthesis (lauroyl transferase) (EDTXS1), EC 2.3.1.241
   Dodecanoyl-ACP (n-C12:0ACP) + KDO(2)-lipid IV(A) -> Acyl carrier protein + KDO(2)-lipid IV(A) with laurate  (cytosol)

7. UDP-N-acetylglucosamine acyltransferase (UAGAAT), EC 2.3.1.129
   (R)-3-Hydroxytetradecanoyl-[acyl-carrier protein] + UDP-N-acetyl-D-glucosamine <-> Acyl carrier protein + UDP-3-O-(3-hydroxytetradecanoyl)-N-acetylglucosamine  (cytosol)
   Genes: WP_017731819.1 or (WP_017731819.1 and WP_017732970.1)

8. UDP-3-O-acetylglucosamine deacetylase (UHGADA), EC 3.5.1.108
   H2O + UDP-3-O-(3-hydroxytetradecanoyl)-N-acetylglucosamine -> Acetate + UDP-3-O-(3-hydroxytetradecanoyl)-D-glucosamine  (cytosol)
   Genes: WP_017731820.1

9. UDP-3-O-(3-hydroxymyristoyl)glucosamine acyltransferase (U23GAAT), EC 2.3.1.191
   (R)-3-Hydroxytetradecanoyl-[acyl-carrier protein] + UDP-3-O-(3-hydroxytetradecanoyl)-D-glucosamine -> Acyl carrier protein + H+ + UDP-2,3-bis(3-hydroxytetradecanoyl)glucosamine  (cytosol)
   Genes: WP_017731821.1

10. Lipid A disaccaride synthase (LPADSS), EC 2.4.1.182
   2,3-Bis(3-hydroxytetradecanoyl)-beta-D-glucosaminyl 1-phosphate + UDP-2,3-bis(3-hydroxytetradecanoyl)glucosamine -> H+ + Lipid A Disaccharide + UDP  (cytosol)
   Genes: WP_017731403.1

11. Tetraacyldisaccharide 4'kinase (TDSK), EC 2.7.1.130
   ATP + Lipid A Disaccharide -> ADP + H+ + 2,3,2'3'-Tetrakis(beta-hydroxymyristoyl)-D-glucosaminyl-1,6-beta-D-glucosamine 1,4'-bisphosphate  (cytosol)
   Genes: WP_017731434.1

12. UDP-sugar hydrolase (USHD), EC 3.6.1.54
   H2O + UDP-2,3-bis(3-hydroxytetradecanoyl)glucosamine -> 2 H+ + 2,3-Bis(3-hydroxytetradecanoyl)-beta-D-glucosaminyl 1-phosphate + UMP  (cytosol)
   Genes: WP_017733338.1

13. Endotoxin Synthesis (myristoyl transferase) (EDTXS2), EC 2.3.1.243
   KDO(2)-lipid IV(A) with laurate + Myristoyl-ACP (n-C14:0ACP) -> Acyl carrier protein + KDO(2)-lipid (A)  (cytosol)

14. Heptosyltransferase I (LPS core synthesis) (HEPT1), EC 2.4
   ADP-L-glycero-D-manno-heptose + KDO(2)-lipid (A) -> ADP + H+ + Heptosyl-kdo2-lipidA  (cytosol)
   Genes: WP_017730431.1

15. Heptosyltransferase II (LPS core synthesis) (HEPT2), EC 2
   ADP-L-glycero-D-manno-heptose + Heptosyl-kdo2-lipidA -> ADP + H+ + Heptosyl-heptosyl-kdo2-lipidA  (cytosol)
   Genes: WP_017730431.1

16. Glucosyltransferase (LPS core synthesis) (glucosyl-(1->4Hep1)-heptosyl-(1->3)-heptosyl-(1->5)-kdo2-lipidA) (GLCTR4)
   Heptosyl-heptosyl-kdo2-lipidA + UDPglucose -> H+ + UDP + Glucosyl-heptosyl-heptosyl-kdo2-lipidA  (cytosol)
   Genes: WP_017732391.1

17. Heptosyltransferase (LPS core synthesis) (heptosyl-(1->3Hep2)-glucosyl-(1->4Hep1)-heptosyl-(1->3)-heptosyl-(1->5)-kdo2-lipidA) (HEPT5)
   ADP-L-glycero-D-manno-heptose + Glucosyl-heptosyl-heptosyl-kdo2-lipidA -> ADP + H+ + Heptosyl-glucosyl-heptosyl-heptosyl-kdo2-lipidA  (cytosol)

18. Geobacter metallireucens modelified lipid A transport via ABC system (periplasm) (GM1LIPAabcpp)
   ATP [cytosol] + H2O [cytosol] + Heptosyl-glucosyl-heptosyl-heptosyl-kdo2-lipidA [cytosol] -> ADP [cytosol] + H+ [cytosol] + Phosphate [cytosol] + Heptosyl-glucosyl-heptosyl-heptosyl-kdo2-lipidA [periplasm]
   Genes: WP_017733838.1

19. 4-amino-4-deoxy-L-arabinotransferase (LPS lipid A modification, periplasmic face of membrane)) (LA4NTGM1pp)
   Undecaprenyl phosphate-4-amino-4-deoxy-L-arabinose + Heptosyl-glucosyl-heptosyl-heptosyl-kdo2-lipidA -> Undecaprenyl phosphate + 4-Amino-4-deoxy-L-arabinose modified core oligosaccharide lipid A (G. metallireducens, variant 1)  (periplasm)

20. G. metallireducens core lipid A transport via ABC system (periplasm to extracellular) (GM1LIPAabctex)
   ATP [cytosol] + H2O [cytosol] + 4-Amino-4-deoxy-L-arabinose modified core oligosaccharide lipid A (G. metallireducens, variant 1) [periplasm] -> ADP [cytosol] + H+ [cytosol] + Phosphate [cytosol] + 4-Amino-4-deoxy-L-arabinose modified core oligosaccharide lipid A (G. metallireducens, variant 1) [extracellular space]

21. Undecaprenyl phosphate transport (cytoplasm to periplasm) (UDCPPtppi)
   Undecaprenyl phosphate [periplasm] -> Undecaprenyl phosphate [cytosol]

22. LPS heptose kinase I (LPS core synthesis) (HEPK1)
   ATP + Heptosyl-heptosyl-kdo2-lipidA -> ADP + H+ + Phospho-heptosyl-heptosyl-kdo2-lipidA  (cytosol)

23. Heptosyltransferase III (LPS core synthesis) (HEPT3)
   ADP-L-glycero-D-manno-heptose + Phospho-heptosyl-heptosyl-kdo2-lipidA -> ADP + H+ + Heptosyl-phospho-heptosyl-heptosyl-kdo2-lipidA  (cytosol)
   Genes: WP_026135699.1

24. LPS heptose kinase II (LPS core synthesis) (HEPK2)
   ATP + Heptosyl-phospho-heptosyl-heptosyl-kdo2-lipidA -> ADP + H+ + Phospho-heptosyl-phospho-heptosyl-heptosyl-kdo2-lipidA  (cytosol)

25. 3-deoxy-D-manno-octulosonic acid transferase III (LPS core biosynthesis) (MOAT3C)
   CMP-3-deoxy-D-manno-octulosonate + Phospho-heptosyl-phospho-heptosyl-heptosyl-kdo2-lipidA -> CMP + H+ + Kdo-phospho-heptosyl-phospho-heptosyl-heptosyl-kdo2-lipidA  (cytosol)

26. Rhamnosyltransferase I (LPS core biosynthesis) (RHAT1)
   DTDP-L-rhamnose + Kdo-phospho-heptosyl-phospho-heptosyl-heptosyl-kdo2-lipidA -> DTDP + H+ + Inner core oligosaccharide lipid A (E coli)  (cytosol)

27. Glucosyltransferase I (LPS core synthesis) (GLCTR1)
   Inner core oligosaccharide lipid A (E coli) + UDPglucose -> Glucosyl-inner core oligosaccharide lipid A + H+ + UDP  (cytosol)
   Genes: WP_017733602.1

28. Galactosyltransferase I (LPS core synthesis) (GALT1)
   Glucosyl-inner core oligosaccharide lipid A + UDPglucose -> Galactosyl-glucosyl-inner core oligosaccharide lipid A + H+ + UDP  (cytosol)

29. Glucosyltransferase II (LPS core synthesis) (GLCTR2)
   Galactosyl-glucosyl-inner core oligosaccharide lipid A + UDPglucose -> Glucosyl-galactosyl-glucosyl-inner core oligosaccharide lipid A + H+ + UDP  (cytosol)

30. Glucosyltransferase III (LPS core synthesis) (GLCTR3)
   Glucosyl-galactosyl-glucosyl-inner core oligosaccharide lipid A + UDPglucose -> Glucosyl-glucosyl-galactosyl-glucosyl-inner core oligosaccharide lipid A + H+ + UDP  (cytosol)

31. Heptosyltransferase IV (LPS core synthesis) (HEPT4), EC 2.4.1.56
   ADP-L-glycero-D-manno-heptose + Glucosyl-glucosyl-galactosyl-glucosyl-inner core oligosaccharide lipid A -> ADP + Core oligosaccharide lipid A + H+  (cytosol)

32. Core oligosaccharide lipid A transport via ABC system (periplasm) (COLIPAabcpp)
   ATP [cytosol] + Core oligosaccharide lipid A [cytosol] + H2O [cytosol] -> ADP [cytosol] + H+ [cytosol] + Phosphate [cytosol] + Core oligosaccharide lipid A [periplasm]
   Genes: WP_017731307.1

33. Core oligosaccharide lipid A transport via vector (periplasm to extracellular) (COLIPAtex)
   Core oligosaccharide lipid A [periplasm] -> Core oligosaccharide lipid A [extracellular space]

34. Sedoheptulose 7-phosphate isomerase (S7PI), EC 5.3.1.28
   Sedoheptulose 7-phosphate -> D-Glycero-D-manno-heptose 7-phosphate  (cytosol)
   Genes: WP_017733578.1 or WP_017733840.1

35. D-glycero-D-manno-heptose 7-phosphate kinase (GMHEPK)
   ATP + D-Glycero-D-manno-heptose 7-phosphate -> ADP + D-Glycero-D-manno-heptose 1,7-bisphosphate + H+  (cytosol)
   Genes: WP_017732780.1 or WP_017733071.1 or WP_017733270.1

36. D-glycero-D-manno-heptose 1,7-bisphosphate phosphatase (GMHEPPA)
   D-Glycero-D-manno-heptose 1,7-bisphosphate + H2O -> D-Glycero-D-manno-heptose 1-phosphate + Phosphate  (cytosol)
   Genes: WP_017733575.1

37. D-glycero-D-manno-hepose 1-phosphate adenyltransferase (GMHEPAT), EC 2.7.7.70
   ATP + D-Glycero-D-manno-heptose 1-phosphate + H+ -> ADP-D-glycero-D-manno-heptose + Diphosphate  (cytosol)
   Genes: WP_017732780.1 or WP_017733071.1 or WP_017733270.1

38. ADP-D-glycero-D-manno-heptose epimerase (AGMHE), EC 5.1.3.20
   ADP-D-glycero-D-manno-heptose -> ADP-L-glycero-D-manno-heptose  (cytosol)
   Genes: WP_017731401.1

39. UDP-glucuronate C-4'' decarboxylase (UDPGDC), EC 1.1.1.305
   NAD+ + UDP-D-glucuronate -> CO2 + NADH + UDP-4-keto-pyranose  (cytosol)

40. UDP-4''-ketopentose:UDP-4-amino-4-deoxy-L-arabinose aminotransferase (UDPKAAT), EC 2.6.1.87
   L-Glutamate + UDP-4-keto-pyranose <-> 2-Oxoglutarate + Uridine 5''-diphospho-{beta}-4-deoxy-4-amino-L-arabinose  (cytosol)
   Genes: WP_017730061.1 or WP_017732988.1

41. Transport (cytoplasm to periplasm) (ULA4Ntppi)
   Undecaprenyl phosphate-4-amino-4-deoxy-L-arabinose [cytosol] -> Undecaprenyl phosphate-4-amino-4-deoxy-L-arabinose [periplasm]